Fatty acid synthesis in Lactobacillus salivarius GJ 24
Subsystem of AGORA2 Lactobacillus salivarius GJ 24, a genome-scale metabolic model of Lactobacillus salivarius GJ 24, version 2.01. It holds 109 reactions and 9 genes.
Reactions are grouped by the subsystem they have in other AGORA2 strains.

1. 2-methylpropionyl-ACPmalonyl-[acyl-carrier-protein] C-acyltransferase (decarboxylating), EC 2.3.1.41
   2-methylpropionyl-ACP,isobutyryl-ACP + H+ + Malonyl-[acyl-carrier protein] -> 4-methyl-3-oxo-pentanoyl-ACP + acyl carrier protein + CO2  (cytoplasm)
   Genes: LSGJ_RS07635 and (LSGJ_RS07655 or LSGJ_RS03875)

2. 4-methyl-3-oxo-pentanoyl-ACPNADP+ oxidoreductase, EC 1.1.1.100
   4-methyl-3-oxo-pentanoyl-ACP + H+ + NADPH <-> 4-methyl-3-hydroxy-pentanoyl-ACP + NADP+  (cytoplasm)
   Genes: LSGJ_RS04410 or LSGJ_RS07640

3. 3-methylbutanoyl-ACPmalonyl-[acyl-carrier-protein] C-acyltransferase (decarboxylating), EC 2.3.1.41
   3-methylbutanoyl-ACP,isovaleryl-ACP + H+ + Malonyl-[acyl-carrier protein] -> 5-methyl-3-oxo-hexanoyl-ACP + acyl carrier protein + CO2  (cytoplasm)
   Genes: LSGJ_RS07635 and (LSGJ_RS03875 or LSGJ_RS07655)

4. 5-methyl-3-oxo-hexanoyl-ACPNADP+ oxidoreductase, EC 1.1.1.100
   5-methyl-3-oxo-hexanoyl-ACP + H+ + NADPH <-> 5-methyl-3-hydroxy-hexanoyl-ACP + NADP+  (cytoplasm)
   Genes: LSGJ_RS07640 or LSGJ_RS04410

5. 5-methyl-3-hydroxy-hexanoyl-ACP hydro-lyase, EC 4.2.1.59
   5-methyl-3-hydroxy-hexanoyl-ACP -> 5-methyl-trans-hex-2-enoyl-ACP + H2O  (cytoplasm)

6. 5-methyl-trans-hex-2-enoyl-ACPNAD+ oxidoreductase (A-specific), EC 1.3.1.9
   5-methyl-trans-hex-2-enoyl-ACP + H+ + NADH -> 5-methyl-hexanoyl-ACP + NAD+  (cytoplasm)
   Genes: LSGJ_RS07605

7. 5-methyl-hexanoyl-ACPmalonyl-[acyl-carrier-protein] C-acyltransferase (decarboxylating), EC 2.3.1.41
   5-methyl-hexanoyl-ACP + H+ + Malonyl-[acyl-carrier protein] -> 7-methyl-3-oxo-octanoyl-ACP + acyl carrier protein + CO2  (cytoplasm)
   Genes: LSGJ_RS07635 and (LSGJ_RS03875 or LSGJ_RS07655)

8. 7-methyl-3-oxo-octanoyl-ACPNADP+ oxidoreductase, EC 1.1.1.100
   7-methyl-3-oxo-octanoyl-ACP + H+ + NADPH <-> 7-methyl-3-hydroxy-octanoyl-ACP + NADP+  (cytoplasm)
   Genes: LSGJ_RS07640 or LSGJ_RS04410

9. 7-methyl-3-hydroxy-octanoyl-ACP hydro-lyase, EC 4.2.1.59
   7-methyl-3-hydroxy-octanoyl-ACP -> 7-methyl-trans-oct-2-enoyl-ACP + H2O  (cytoplasm)

10. 7-methyl-trans-oct-2-enoyl-ACPNAD+ oxidoreductase (A-specific), EC 1.3.1.9
   7-methyl-trans-oct-2-enoyl-ACP + H+ + NADH -> 7-methyl-octanoyl-ACP + NAD+  (cytoplasm)
   Genes: LSGJ_RS07605

11. 7-methyl-octanoyl-ACPmalonyl-[acyl-carrier-protein] C-acyltransferase (decarboxylating), EC 2.3.1.41
   7-methyl-octanoyl-ACP + H+ + Malonyl-[acyl-carrier protein] -> 9-methyl-3-oxo-decanoyl-ACP + acyl carrier protein + CO2  (cytoplasm)
   Genes: (LSGJ_RS03875 or LSGJ_RS07655) and LSGJ_RS07635

12. 9-methyl-3-oxo-decanoyl-ACPNADP+ oxidoreductase, EC 1.1.1.100
   9-methyl-3-oxo-decanoyl-ACP + H+ + NADPH <-> 9-methyl-3-hydroxy-decanoyl-ACP + NADP+  (cytoplasm)
   Genes: LSGJ_RS04410 or LSGJ_RS07640

13. 9-methyl-3-hydroxy-decanoyl-ACP hydro-lyase, EC 4.2.1.59
   9-methyl-3-hydroxy-decanoyl-ACP -> 9-methyl-trans-dec-2-enoyl-ACP + H2O  (cytoplasm)

14. 9-methyl-trans-dec-2-enoyl-ACPNAD+ oxidoreductase (A-specific), EC 1.3.1.9
   9-methyl-trans-dec-2-enoyl-ACP + H+ + NADH -> 9-methyl-decanoyl-ACP + NAD+  (cytoplasm)
   Genes: LSGJ_RS07605

15. 9-methyl-decanoyl-ACPmalonyl-[acyl-carrier-protein] C-acyltransferase (decarboxylating), EC 2.3.1.41
   9-methyl-decanoyl-ACP + H+ + Malonyl-[acyl-carrier protein] -> 11-methyl-3-oxo-dodecanoyl-ACP + acyl carrier protein + CO2  (cytoplasm)
   Genes: LSGJ_RS07635 and (LSGJ_RS03875 or LSGJ_RS07655)

16. 11-methyl-3-oxo-dodecanoyl-ACPNADP+ oxidoreductase, EC 1.1.1.100
   11-methyl-3-oxo-dodecanoyl-ACP + H+ + NADPH <-> 11-methyl-3-hydroxy-dodecanoyl-ACP + NADP+  (cytoplasm)
   Genes: LSGJ_RS04410 or LSGJ_RS07640

17. 11-methyl-3-hydroxy-dodecanoyl-ACP hydro-lyase, EC 4.2.1.59
   11-methyl-3-hydroxy-dodecanoyl-ACP -> 11-methyl-trans-dodec-2-enoyl-ACP + H2O  (cytoplasm)

18. 11-methyl-trans-dodec-2-enoyl-ACPNAD+ oxidoreductase (A-specific), EC 1.3.1.9
   11-methyl-trans-dodec-2-enoyl-ACP + H+ + NADH -> 11-methyl-dodecanoyl-ACP + NAD+  (cytoplasm)
   Genes: LSGJ_RS07605

19. 11-methyl-dodecanoyl-ACPmalonyl-[acyl-carrier-protein] C-acyltransferase (decarboxylating), EC 2.3.1.41
   11-methyl-dodecanoyl-ACP + H+ + Malonyl-[acyl-carrier protein] -> 13-methyl-3-oxo-tetra-decanoyl-ACP + acyl carrier protein + CO2  (cytoplasm)
   Genes: LSGJ_RS07635 and (LSGJ_RS03875 or LSGJ_RS07655)

20. 13-methyl-3-oxo-tetra-decanoyl-ACPNADP+ oxidoreductase, EC 1.1.1.100
   13-methyl-3-oxo-tetra-decanoyl-ACP + H+ + NADPH <-> 13-methyl-3-hydroxy-tetra-decanoyl-ACP + NADP+  (cytoplasm)
   Genes: LSGJ_RS07640 or LSGJ_RS04410

21. 13-methyl-3-hydroxy-tetra-decanoyl-ACP hydro-lyase, EC 4.2.1.59
   13-methyl-3-hydroxy-tetra-decanoyl-ACP -> 13-methyl-trans-tetra-dec-2-enoyl-ACP + H2O  (cytoplasm)

22. 13-methyl-trans-tetra-dec-2-enoyl-ACPNAD+ oxidoreductase (A-specific), EC 1.3.1.9
   13-methyl-trans-tetra-dec-2-enoyl-ACP + H+ + NADH -> 13-methyl-tetra-decanoyl-ACP + NAD+  (cytoplasm)
   Genes: LSGJ_RS07605

23. 13-methyl-tetra-decanoyl-ACPmalonyl-[acyl-carrier-protein] C-acyltransferase (decarboxylating), EC 2.3.1.41
   13-methyl-tetra-decanoyl-ACP + H+ + Malonyl-[acyl-carrier protein] -> 15-methyl-3-oxo-hexa-decanoyl-ACP + acyl carrier protein + CO2  (cytoplasm)
   Genes: (LSGJ_RS03875 or LSGJ_RS07655) and LSGJ_RS07635

24. 15-methyl-3-oxo-hexa-decanoyl-ACPNADP+ oxidoreductase, EC 1.1.1.100
   15-methyl-3-oxo-hexa-decanoyl-ACP + H+ + NADPH <-> 15-methyl-3-hydroxy-hexa-decanoyl-ACP + NADP+  (cytoplasm)
   Genes: LSGJ_RS04410 or LSGJ_RS07640

25. 15-methyl-3-hydroxy-hexa-decanoyl-ACP hydro-lyase, EC 4.2.1.59
   15-methyl-3-hydroxy-hexa-decanoyl-ACP -> 15-methyl-trans-hexa-dec-2-enoyl-ACP + H2O  (cytoplasm)

26. 15-methyl-trans-hexa-dec-2-enoyl-ACPNAD+ oxidoreductase (A-specific), EC 1.3.1.9
   15-methyl-trans-hexa-dec-2-enoyl-ACP + H+ + NADH -> 15-methyl-hexa-decanoyl-ACP + NAD+  (cytoplasm)
   Genes: LSGJ_RS07605

27. 4-methyl-3-oxo-hexanoyl-ACPmalonyl-[acyl-carrier-protein] C-acyltransferase (decarboxylating), EC 2.3.1.41
   2-methylbutanoyl-ACP,2-methylbutyryl-ACP + H+ + Malonyl-[acyl-carrier protein] -> 4-methyl-3-oxo-hexanoyl-ACP + acyl carrier protein + CO2  (cytoplasm)
   Genes: (LSGJ_RS03875 or LSGJ_RS07655) and LSGJ_RS07635

28. 4-methyl-3-oxo-hexanoyl-ACPNADP+ oxidoreductase, EC 1.1.1.100
   4-methyl-3-oxo-hexanoyl-ACP + H+ + NADPH <-> 4-methyl-3-hydroxy-hexanoyl-ACP + NADP+  (cytoplasm)
   Genes: LSGJ_RS04410 or LSGJ_RS07640

29. 4-methyl-3-hydroxy-hexanoyl-ACP hydro-lyase, EC 4.2.1.59
   4-methyl-3-hydroxy-hexanoyl-ACP -> 4-methyl-trans-hex-2-enoyl-ACP + H2O  (cytoplasm)

30. 4-methyl-trans-hex-2-enoyl-ACPNAD+ oxidoreductase (A-specific), EC 1.3.1.9
   4-methyl-trans-hex-2-enoyl-ACP + H+ + NADH -> 4-methyl-hexanoyl-ACP + NAD+  (cytoplasm)
   Genes: LSGJ_RS07605

31. 4-methyl-hexanoyl-ACPmalonyl-[acyl-carrier-protein] C-acyltransferase (decarboxylating), EC 2.3.1.41
   4-methyl-hexanoyl-ACP + H+ + Malonyl-[acyl-carrier protein] -> 6-methyl-3-oxo-octanoyl-ACP + acyl carrier protein + CO2  (cytoplasm)
   Genes: (LSGJ_RS07655 or LSGJ_RS03875) and LSGJ_RS07635

32. 6-methyl-3-oxo-octanoyl-ACPNADP+ oxidoreductase, EC 1.1.1.100
   6-methyl-3-oxo-octanoyl-ACP + H+ + NADPH <-> 6-methyl-3-hydroxy-octanoyl-ACP + NADP+  (cytoplasm)
   Genes: LSGJ_RS07640 or LSGJ_RS04410

33. 6-methyl-3-hydroxy-octanoyl-ACP hydro-lyase, EC 4.2.1.59
   6-methyl-3-hydroxy-octanoyl-ACP -> 6-methyl-trans-oct-2-enoyl-ACP + H2O  (cytoplasm)

34. 6-methyl-trans-oct-2-enoyl-ACPNAD+ oxidoreductase (A-specific), EC 1.3.1.9
   6-methyl-trans-oct-2-enoyl-ACP + H+ + NADH -> 6-methyl-octanoyl-ACP + NAD+  (cytoplasm)
   Genes: LSGJ_RS07605

35. 6-methyl-octanoyl-ACPmalonyl-[acyl-carrier-protein] C-acyltransferase (decarboxylating), EC 2.3.1.41
   6-methyl-octanoyl-ACP + H+ + Malonyl-[acyl-carrier protein] -> 8-methyl-3-oxo-decanoyl-ACP + acyl carrier protein + CO2  (cytoplasm)
   Genes: (LSGJ_RS07655 or LSGJ_RS03875) and LSGJ_RS07635

36. 8-methyl-3-oxo-decanoyl-ACPNADP+ oxidoreductase, EC 1.1.1.100
   8-methyl-3-oxo-decanoyl-ACP + H+ + NADPH <-> 8-methyl-3-hydroxy-decanoyl-ACP + NADP+  (cytoplasm)
   Genes: LSGJ_RS04410 or LSGJ_RS07640

37. 8-methyl-3-hydroxy-decanoyl-ACP hydro-lyase, EC 4.2.1.59
   8-methyl-3-hydroxy-decanoyl-ACP -> 8-methyl-trans-dec-2-enoyl-ACP + H2O  (cytoplasm)

38. 8-methyl-trans-dec-2-enoyl-ACPNAD+ oxidoreductase (A-specific), EC 1.3.1.9
   8-methyl-trans-dec-2-enoyl-ACP + H+ + NADH -> 8-methyl-decanoyl-ACP + NAD+  (cytoplasm)
   Genes: LSGJ_RS07605

39. 8-methyl-decanoyl-ACPmalonyl-[acyl-carrier-protein] C-acyltransferase (decarboxylating), EC 2.3.1.41
   8-methyl-decanoyl-ACP + H+ + Malonyl-[acyl-carrier protein] -> 10-methyl-3-oxo-dodecanoyl-ACP + acyl carrier protein + CO2  (cytoplasm)
   Genes: LSGJ_RS07635 and (LSGJ_RS07655 or LSGJ_RS03875)

40. 10-methyl-3-oxo-dodecanoyl-ACPNADP+ oxidoreductase, EC 1.1.1.100
   10-methyl-3-oxo-dodecanoyl-ACP + H+ + NADPH <-> 10-methyl-3-hydroxy-dodecanoyl-ACP + NADP+  (cytoplasm)
   Genes: LSGJ_RS07640 or LSGJ_RS04410

41. 10-methyl-3-hydroxy-dodecanoyl-ACP hydro-lyase, EC 4.2.1.59
   10-methyl-3-hydroxy-dodecanoyl-ACP -> 10-methyl-trans-dodec-2-enoyl-ACP + H2O  (cytoplasm)

42. 10-methyl-trans-dodec-2-enoyl-ACPNAD+ oxidoreductase (A-specific), EC 1.3.1.9
   10-methyl-trans-dodec-2-enoyl-ACP + H+ + NADH -> 10-methyl-dodecanoyl-ACP + NAD+  (cytoplasm)
   Genes: LSGJ_RS07605

43. 10-methyl-dodecanoyl-ACPmalonyl-[acyl-carrier-protein] C-acyltransferase (decarboxylating), EC 2.3.1.41
   10-methyl-dodecanoyl-ACP + H+ + Malonyl-[acyl-carrier protein] -> 12-methyl-3-oxo-tetra-decanoyl-ACP + acyl carrier protein + CO2  (cytoplasm)
   Genes: LSGJ_RS07635 and (LSGJ_RS03875 or LSGJ_RS07655)

44. 12-methyl-3-oxo-tetra-decanoyl-ACPNADP+ oxidoreductase, EC 1.1.1.100
   12-methyl-3-oxo-tetra-decanoyl-ACP + H+ + NADPH <-> 12-methyl-3-hydroxy-tetra-decanoyl-ACP + NADP+  (cytoplasm)
   Genes: LSGJ_RS07640 or LSGJ_RS04410

45. 12-methyl-3-hydroxy-tetra-decanoyl-ACP hydro-lyase, EC 4.2.1.59
   12-methyl-3-hydroxy-tetra-decanoyl-ACP -> 12-methyl-trans-tetra-dec-2-enoyl-ACP + H2O  (cytoplasm)

46. 12-methyl-trans-tetra-dec-2-enoyl-ACPNAD+ oxidoreductase (A-specific), EC 1.3.1.9
   12-methyl-trans-tetra-dec-2-enoyl-ACP + H+ + NADH -> 12-methyl-tetra-decanoyl-ACP + NAD+  (cytoplasm)
   Genes: LSGJ_RS07605

47. 12-methyl-tetra-decanoyl-ACPmalonyl-[acyl-carrier-protein] C-acyltransferase (decarboxylating), EC 2.3.1.41
   12-methyl-tetra-decanoyl-ACP + H+ + Malonyl-[acyl-carrier protein] -> 14-methyl-3-oxo-hexa-decanoyl-ACP + acyl carrier protein + CO2  (cytoplasm)
   Genes: (LSGJ_RS03875 or LSGJ_RS07655) and LSGJ_RS07635

48. 14-methyl-3-oxo-hexa-decanoyl-ACPNADP+ oxidoreductase, EC 1.1.1.100
   14-methyl-3-oxo-hexa-decanoyl-ACP + H+ + NADPH <-> 14-methyl-3-hydroxy-hexa-decanoyl-ACP + NADP+  (cytoplasm)
   Genes: LSGJ_RS07640 or LSGJ_RS04410

49. 14-methyl-3-hydroxy-hexa-decanoyl-ACP hydro-lyase, EC 4.2.1.59
   14-methyl-3-hydroxy-hexa-decanoyl-ACP -> 14-methyl-trans-hexa-dec-2-enoyl-ACP + H2O  (cytoplasm)

50. 14-methyl-trans-hexa-dec-2-enoyl-ACPNAD+ oxidoreductase (A-specific), EC 1.3.1.9
   14-methyl-trans-hexa-dec-2-enoyl-ACP + H+ + NADH -> 14-methyl-hexa-decanoyl-ACP + NAD+  (cytoplasm)
   Genes: LSGJ_RS07605

51. enoyl-[acyl-carrier-protein] reductase (NADH) (n-C10:0), EC 1.3.1.9
   H+ + NADH + trans-Dec-2-enoyl-[acyl-carrier protein] -> Decanoyl-ACP (n-C10:0ACP) + NAD+  (cytoplasm)
   Genes: LSGJ_RS07605

52. 3-oxoacyl-[acyl-carrier-protein] synthase (n-C12:0), EC 2.3.1.41
   Decanoyl-ACP (n-C10:0ACP) + H+ + Malonyl-[acyl-carrier protein] -> 3-Oxododecanoyl-[acyl-carrier protein] + acyl carrier protein + CO2  (cytoplasm)
   Genes: (LSGJ_RS03875 or LSGJ_RS07655) and LSGJ_RS07635

53. 3-oxoacyl-[acyl-carrier-protein] reductase (n-C12:0), EC 1.1.1.100
   3-Oxododecanoyl-[acyl-carrier protein] + H+ + NADPH <-> (R)-3-Hydroxydodecanoyl-[acyl-carrier protein] + NADP+  (cytoplasm)
   Genes: LSGJ_RS07640 or LSGJ_RS04410 or WP_003699736.1

54. 10-methyl-trans-undec-2-enoyl-ACPNAD+ oxidoreductase (A-specific), EC 1.3.1.9
   10-methyl-trans-undec-2-enoyl-ACP + H+ + NADH -> 10-methyl-undecanoyl-ACP + NAD+  (cytoplasm)
   Genes: LSGJ_RS07605

55. 10-methyl-undecanoyl-ACPmalonyl-[acyl-carrier-protein] C-acyltransferase (decarboxylating), EC 2.3.1.41
   10-methyl-undecanoyl-ACP + H+ + Malonyl-[acyl-carrier protein] -> 12-methyl-3-oxo-tridecanoyl-ACP + acyl carrier protein + CO2  (cytoplasm)
   Genes: LSGJ_RS07635 and (LSGJ_RS07655 or LSGJ_RS03875)

56. 12-methyl-3-oxo-tridecanoyl-ACPNADP+ oxidoreductase, EC 1.1.1.100
   12-methyl-3-oxo-tridecanoyl-ACP + H+ + NADPH <-> 12-methyl-3-hydroxy-tridecanoyl-ACP + NADP+  (cytoplasm)
   Genes: LSGJ_RS04410 or LSGJ_RS07640

57. enoyl-[acyl-carrier-protein] reductase (NADH) (n-C12:0), EC 1.3.1.9
   H+ + NADH + trans-Dodec-2-enoyl-[acyl-carrier protein] -> Dodecanoyl-ACP (n-C12:0ACP) + NAD+  (cytoplasm)
   Genes: LSGJ_RS07605

58. 3-oxoacyl-[acyl-carrier-protein] synthase (n-C14:0), EC 2.3.1.41
   Dodecanoyl-ACP (n-C12:0ACP) + H+ + Malonyl-[acyl-carrier protein] -> 3-Oxotetradecanoyl-[acyl-carrier protein] + acyl carrier protein + CO2  (cytoplasm)
   Genes: (LSGJ_RS03875 or LSGJ_RS07655) and LSGJ_RS07635

59. 3-oxoacyl-[acyl-carrier-protein] reductase (n-C14:0), EC 1.1.1.100
   3-Oxotetradecanoyl-[acyl-carrier protein] + H+ + NADPH <-> (R)-3-Hydroxytetradecanoyl-[acyl-carrier protein] + NADP+  (cytoplasm)
   Genes: LSGJ_RS04410 or LSGJ_RS07640 or WP_003699736.1

60. 12-methyl-trans-tridec-2-enoyl-ACPNAD+ oxidoreductase (A-specific), EC 1.3.1.9
   12-methyl-trans-tridec-2-enoyl-ACP + H+ + NADH -> 12-methyl-tridecanoyl-ACP + NAD+  (cytoplasm)
   Genes: LSGJ_RS07605

61. 12-methyl-tridecanoyl-ACPmalonyl-[acyl-carrier-protein] C-acyltransferase (decarboxylating), EC 2.3.1.41
   12-methyl-tridecanoyl-ACP + H+ + Malonyl-[acyl-carrier protein] -> 14-methyl-3-oxo-pentadecanoyl-ACP + acyl carrier protein + CO2  (cytoplasm)
   Genes: (LSGJ_RS03875 or LSGJ_RS07655) and LSGJ_RS07635

62. 14-methyl-3-oxo-pentadecanoyl-ACPNADP+ oxidoreductase, EC 1.1.1.100
   14-methyl-3-oxo-pentadecanoyl-ACP + H+ + NADPH <-> 14-methyl-3-hydroxy-pentadecanoyl-ACP + NADP+  (cytoplasm)
   Genes: LSGJ_RS04410 or LSGJ_RS07640

63. enoyl-[acyl-carrier-protein] reductase (NADH) (n-C14:0), EC 1.3.1.9
   H+ + NADH + trans-Tetradec-2-enoyl-[acyl-carrier protein] -> Myristoyl-ACP (n-C14:0ACP) + NAD+  (cytoplasm)
   Genes: LSGJ_RS07605

64. 3-oxoacyl-[acyl-carrier-protein] synthase (n-C16:0), EC 2.3.1.41
   H+ + Malonyl-[acyl-carrier protein] + Myristoyl-ACP (n-C14:0ACP) -> 3-Oxohexadecanoyl-[acyl-carrier protein] + acyl carrier protein + CO2  (cytoplasm)
   Genes: (LSGJ_RS03875 or LSGJ_RS07655) and LSGJ_RS07635

65. 3-oxoacyl-[acyl-carrier-protein] reductase (n-C16:0), EC 1.1.1.100
   3-Oxohexadecanoyl-[acyl-carrier protein] + H+ + NADPH <-> R-3-hydroxypalmitoyl-[acyl-carrier protein] + NADP+  (cytoplasm)
   Genes: LSGJ_RS04410 or LSGJ_RS07640 or WP_003699736.1

66. 14-methyl-trans-pentadec-2-enoyl-ACPNAD+ oxidoreductase (A-specific), EC 1.3.1.9
   14-methyl-trans-pentadec-2-enoyl-ACP + H+ + NADH -> 14-methyl-pentadecanoyl-ACP + NAD+  (cytoplasm)
   Genes: LSGJ_RS07605

67. enoyl-[acyl-carrier-protein] reductase (NADH) (n-C16:0), EC 1.3.1.9
   H+ + NADH + trans-Hexadec-2-enoyl-[acyl-carrier protein] -> NAD+ + Palmitoyl-ACP (n-C16:0ACP)  (cytoplasm)
   Genes: LSGJ_RS07605

68. 3-oxoacyl-[acyl-carrier-protein] synthase (n-C18:0), EC 2.3.1.41
   H+ + Malonyl-[acyl-carrier protein] + Palmitoyl-ACP (n-C16:0ACP) -> 3-Oxooctadecanoyl-[acyl-carrier protein] + acyl carrier protein + CO2  (cytoplasm)
   Genes: (LSGJ_RS07655 or LSGJ_RS03875) and LSGJ_RS07635

69. 3-oxoacyl-[acyl-carrier-protein] reductase (n-C18:0), EC 1.1.1.100
   3-Oxooctadecanoyl-[acyl-carrier protein] + H+ + NADPH <-> (R)-3-Hydroxyoctadecanoyl-[acyl-carrier protein] + NADP+  (cytoplasm)
   Genes: LSGJ_RS04410 or LSGJ_RS07640

70. enoyl-[acyl-carrier-protein] reductase (NADH) (n-C18:0), EC 1.3.1.9
   H+ + NADH + trans-octadec-2-enoyl-[acyl-carrier protein] -> NAD+ + Octadecanoyl-ACP (n-C18:0ACP)  (cytoplasm)
   Genes: LSGJ_RS07605

71. enoyl-[acyl-carrier-protein] reductase (NADH) (n-C4:0), EC 1.3.1.9
   But-2-enoyl-[acyl-carrier protein] + H+ + NADH -> Butyryl-ACP (n-C4:0ACP) + NAD+  (cytoplasm)
   Genes: LSGJ_RS07605

72. 3-oxoacyl-[acyl-carrier-protein] synthase (n-C6:0), EC 2.3.1.41
   Butyryl-ACP (n-C4:0ACP) + H+ + Malonyl-[acyl-carrier protein] -> 3-Oxohexanoyl-[acyl-carrier protein] + acyl carrier protein + CO2  (cytoplasm)
   Genes: (LSGJ_RS07655 or LSGJ_RS03875) and LSGJ_RS07635

73. 3-oxoacyl-[acyl-carrier-protein] reductase (n-C6:0), EC 1.1.1.100
   3-Oxohexanoyl-[acyl-carrier protein] + H+ + NADPH <-> (R)-3-Hydroxyhexanoyl-[acyl-carrier protein] + NADP+  (cytoplasm)
   Genes: LSGJ_RS07640 or LSGJ_RS04410 or WP_003699736.1

74. 4-methyl-trans-pent-2-enoyl-ACPNAD+ oxidoreductase (A-specific), EC 1.3.1.9
   4-methyl-trans-pent-2-enoyl-ACP + H+ + NADH -> 4-methyl-pentanoyl-ACP + NAD+  (cytoplasm)
   Genes: LSGJ_RS07605

75. 4-methyl-pentanoyl-ACPmalonyl-[acyl-carrier-protein] C-acyltransferase (decarboxylating), EC 2.3.1.41
   4-methyl-pentanoyl-ACP + H+ + Malonyl-[acyl-carrier protein] -> 6-methyl-3-oxo-heptanoyl-ACP + acyl carrier protein + CO2  (cytoplasm)
   Genes: LSGJ_RS07635 and (LSGJ_RS03875 or LSGJ_RS07655)

76. 6-methyl-3-oxo-heptanoyl-ACPNADP+ oxidoreductase, EC 1.1.1.100
   6-methyl-3-oxo-heptanoyl-ACP + H+ + NADPH <-> 6-methyl-3-hydroxy-heptanoyl-ACP + NADP+  (cytoplasm)
   Genes: LSGJ_RS04410 or LSGJ_RS07640

77. enoyl-[acyl-carrier-protein] reductase (NADH) (n-C6:0), EC 1.3.1.9
   H+ + NADH + trans-Hex-2-enoyl-[acyl-carrier protein] -> Hexanoyl-ACP (n-C6:0ACP) + NAD+  (cytoplasm)
   Genes: LSGJ_RS07605

78. 3-oxoacyl-[acyl-carrier-protein] synthase (n-C8:0), EC 2.3.1.41
   H+ + Hexanoyl-ACP (n-C6:0ACP) + Malonyl-[acyl-carrier protein] -> 3-Oxooctanoyl-[acyl-carrier protein] + acyl carrier protein + CO2  (cytoplasm)
   Genes: (LSGJ_RS03875 or LSGJ_RS07655) and LSGJ_RS07635

79. 3-oxoacyl-[acyl-carrier-protein] reductase (n-C8:0), EC 1.1.1.100
   3-Oxooctanoyl-[acyl-carrier protein] + H+ + NADPH <-> (R)-3-Hydroxyoctanoyl-[acyl-carrier protein] + NADP+  (cytoplasm)
   Genes: LSGJ_RS07640 or LSGJ_RS04410 or WP_003699736.1

80. 6-methyl-trans-hept-2-enoyl-ACPNAD+ oxidoreductase (A-specific), EC 1.3.1.9
   6-methyl-trans-hept-2-enoyl-ACP + H+ + NADH -> 6-methyl-heptanoyl-ACP + NAD+  (cytoplasm)
   Genes: LSGJ_RS07605

81. 6-methyl-heptanoyl-ACPmalonyl-[acyl-carrier-protein] C-acyltransferase (decarboxylating), EC 2.3.1.41
   6-methyl-heptanoyl-ACP + H+ + Malonyl-[acyl-carrier protein] -> 8-methyl-3-oxo-nonanoyl-ACP + acyl carrier protein + CO2  (cytoplasm)
   Genes: (LSGJ_RS07655 or LSGJ_RS03875) and LSGJ_RS07635

82. 8-methyl-3-oxo-nonanoyl-ACPNADP+ oxidoreductase, EC 1.1.1.100
   8-methyl-3-oxo-nonanoyl-ACP + H+ + NADPH <-> 8-methyl-3-hydroxy-nonanoyl-ACP + NADP+  (cytoplasm)
   Genes: LSGJ_RS07640 or LSGJ_RS04410

83. enoyl-[acyl-carrier-protein] reductase (NADH) (n-C8:0), EC 1.3.1.9
   H+ + NADH + trans-Oct-2-enoyl-[acyl-carrier protein] -> NAD+ + Octanoyl-ACP (n-C8:0ACP)  (cytoplasm)
   Genes: LSGJ_RS07605

84. 3-oxoacyl-[acyl-carrier-protein] synthase (n-C10:0), EC 2.3.1.41
   H+ + Malonyl-[acyl-carrier protein] + Octanoyl-ACP (n-C8:0ACP) -> 3-Oxodecanoyl-[acyl-carrier protein] + acyl carrier protein + CO2  (cytoplasm)
   Genes: (LSGJ_RS03875 or LSGJ_RS07655) and LSGJ_RS07635

85. 3-oxoacyl-[acyl-carrier-protein] reductase (n-C10:0), EC 1.1.1.100
   3-Oxodecanoyl-[acyl-carrier protein] + H+ + NADPH <-> (R)-3-Hydroxydecanoyl-[acyl-carrier protein] + NADP+  (cytoplasm)
   Genes: LSGJ_RS04410 or LSGJ_RS07640 or WP_003699736.1

86. 8-methyl-trans-non-2-enoyl-ACPNAD+ oxidoreductase (A-specific), EC 1.3.1.9
   8-methyl-trans-non-2-enoyl-ACP + H+ + NADH -> 8-methyl-nonanoyl-ACP + NAD+  (cytoplasm)
   Genes: LSGJ_RS07605

87. 8-methyl-nonanoyl-ACPmalonyl-[acyl-carrier-protein] C-acyltransferase (decarboxylating), EC 2.3.1.41
   8-methyl-nonanoyl-ACP + H+ + Malonyl-[acyl-carrier protein] -> 10-methyl-3-oxo-undecanoyl-ACP + acyl carrier protein + CO2  (cytoplasm)
   Genes: LSGJ_RS07635 and (LSGJ_RS07655 or LSGJ_RS03875)

88. 10-methyl-3-oxo-undecanoyl-ACPNADP+ oxidoreductase, EC 1.1.1.100
   10-methyl-3-oxo-undecanoyl-ACP + H+ + NADPH <-> 10-methyl-3-hydroxy-undecanoyl-ACP + NADP+  (cytoplasm)
   Genes: LSGJ_RS07640 or LSGJ_RS04410

89. 3-hydroxyacyl-CoA dehydratase (3-hydroxyisobutyryl-CoA), EC 4.2.1.17
   2-Methylprop-2-enoyl-CoA + H2O -> (S)-3-Hydroxyisobutyryl-CoA  (cytoplasm)
   Genes: WP_003708197.1

90. 2-Methylprop-2-enoyl-CoA (2-Methylbut-2-enoyl-CoA), EC 4.2.1.17
   2-methylcrotonoyl-CoA(4-) + H2O <-> (2S,3S)-3-hydroxy-2-methylbutanoyl-CoA(4-)  (cytoplasm)
   Genes: WP_003708197.1

91. 3-hydroxyacyl-CoA dehydrogenase (2-Methylacetoacetyl-CoA), EC 1.1.1.35
   (2S,3S)-3-hydroxy-2-methylbutanoyl-CoA(4-) + NAD+ <-> 2-methylacetoacetyl-CoA(4-) + H+ + NADH  (cytoplasm)
   Genes: (unknown gene and LSGJ_RS00625) or LSGJ_RS00625

92. 3-hydroxyacyl-CoA dehydrogenase (acetoacetyl-CoA), EC 1.1.1.35
   Acetoacetyl-CoA + H+ + NADH <-> (S)-3-hydroxybutanoyl-CoA(4-) + NAD+  (cytoplasm)
   Genes: (LSGJ_RS00625 and unknown gene) or LSGJ_RS00625

93. 3-hydroxyacyl-CoA dehydratase (3-hydroxybutanoyl-CoA), EC 4.2.1.17
   (S)-3-hydroxybutanoyl-CoA(4-) <-> crotonoyl-CoA(4-) + H2O  (cytoplasm)
   Genes: WP_003708197.1

94. 3-hydroxyacyl-CoA dehydrogenase (3-oxohexanoyl-CoA), EC 1.1.1.35
   3-Oxohexanoyl-CoA + H+ + NADH <-> (S)-3-Hydroxyhexanoyl-CoA + NAD+  (cytoplasm)
   Genes: (unknown gene and LSGJ_RS00625) or LSGJ_RS00625

95. 3-hydroxyacyl-CoA dehydrogenase (3-oxooctanoyl-CoA), EC 1.1.1.35
   3-Oxooctanoyl-CoA + H+ + NADH <-> (S)-3-Hydroxyoctanoyl-CoA + NAD+  (cytoplasm)
   Genes: (LSGJ_RS00625 and unknown gene) or LSGJ_RS00625

96. 3-hydroxyacyl-CoA dehydratase (3-hydroxyoctanoyl-CoA), EC 4.2.1.17
   (S)-3-Hydroxyoctanoyl-CoA <-> H2O + trans-Oct-2-enoyl-CoA  (cytoplasm)
   Genes: WP_003708197.1

97. 3-hydroxyacyl-CoA dehydrogenase (3-oxodecanoyl-CoA), EC 1.1.1.35
   3-Oxodecanoyl-CoA + H+ + NADH <-> (S)-3-Hydroxydecanoyl-CoA + NAD+  (cytoplasm)
   Genes: (unknown gene and LSGJ_RS00625) or LSGJ_RS00625

98. 3-hydroxyacyl-CoA dehydratase (3-hydroxydecanoyl-CoA), EC 4.2.1.17
   (S)-3-Hydroxydecanoyl-CoA <-> trans-Dec-2-enoyl-CoA + H2O  (cytoplasm)
   Genes: WP_003708197.1

99. 3-hydroxyacyl-CoA dehydrogenase (3-oxododecanoyl-CoA), EC 1.1.1.35
   3-Oxododecanoyl-CoA + H+ + NADH <-> (S)-3-Hydroxydodecanoyl-CoA + NAD+  (cytoplasm)
   Genes: (LSGJ_RS00625 and unknown gene) or LSGJ_RS00625

100. 3-hydroxyacyl-CoA dehydratase (3-hydroxydodecanoyl-CoA), EC 4.2.1.17
   (S)-3-Hydroxydodecanoyl-CoA <-> trans-Dodec-2-enoyl-CoA + H2O  (cytoplasm)
   Genes: WP_003708197.1

101. 3-hydroxyacyl-CoA dehydrogenase (3-oxotetradecanoyl-CoA), EC 1.1.1.35
   3-Oxotetradecanoyl-CoA + H+ + NADH <-> (S)-3-Hydroxytetradecanoyl-CoA + NAD+  (cytoplasm)
   Genes: (LSGJ_RS00625 and unknown gene) or LSGJ_RS00625

102. 3-hydroxyacyl-CoA dehydratase (3-hydroxytetradecanoyl-CoA), EC 4.2.1.17
   (S)-3-Hydroxytetradecanoyl-CoA <-> H2O + trans-Tetradec-2-enoyl-CoA  (cytoplasm)
   Genes: WP_003708197.1

103. 3-hydroxyacyl-CoA dehydrogenase (3-oxohexadecanoyl-CoA), EC 1.1.1.35
   3-oxopalmitoyl-CoA(4-) + H+ + NADH <-> (S)-3-Hydroxyhexadecanoyl-CoA + NAD+  (cytoplasm)
   Genes: (LSGJ_RS00625 and unknown gene) or LSGJ_RS00625

104. 3-hydroxyacyl-CoA dehydratase (3-hydroxyhexadecanoyl-CoA), EC 4.2.1.17
   (S)-3-Hydroxyhexadecanoyl-CoA <-> H2O + trans-Hexadec-2-enoyl-CoA  (cytoplasm)
   Genes: WP_003708197.1

105. 3-hydroxyadipyl-CoA dehydrogenase (NADH), EC 1.1.1.35
   (3S)-3-Hydroxyadipyl-CoA + NAD+ -> H+ + NADH + 3-Oxoadipyl-CoA  (cytoplasm)
   Genes: (LSGJ_RS00625 and unknown gene) or LSGJ_RS00625

106. beta-ketoacyl-ACP synthase, EC 2.3.1.41
   Acetyl-ACP + H+ + Malonyl-[acyl-carrier protein] -> acyl carrier protein + Acetoacetyl-ACP + CO2  (cytoplasm)
   Genes: LSGJ_RS07635 and (LSGJ_RS07655 or LSGJ_RS03875)

107. 3-oxoacyl-[acyl-carrier-protein] reductase (n-C4:0), EC 1.1.1.100
   Acetoacetyl-ACP + H+ + NADPH <-> (3R)-3-Hydroxyacyl-[acyl-carrier protein] + NADP+  (cytoplasm)
   Genes: LSGJ_RS07640 or LSGJ_RS04410 or WP_003699736.1

108. Fatty acid biosynthesis (n-C18:0)
   Acetoacetyl-ACP + 23 H+ + 7 Malonyl-[acyl-carrier protein] + 16 NADPH -> 7 acyl carrier protein + 7 CO2 + 8 H2O + 16 NADP+ + Octadecanoyl-ACP (n-C18:0ACP)  (cytoplasm)

109. Fatty Acid Synthase Polyunsaturated Fatty Acid Biosynthesis, EC 2.3.1.85
   3-Oxostearoyl-ACP + H+ + NADPH -> 3-Hydroxystearoyl-ACP + NADP+  (cytoplasm)
   Genes: WP_003699736.1

Genes: LSGJ_RS04410, LSGJ_RS07640, WP_003699736.1, LSGJ_RS03875, LSGJ_RS07655, LSGJ_RS07635, LSGJ_RS07605, WP_003708197.1, LSGJ_RS00625